EMBL GEMs Pseudonocardia autotrophica DSM 535: Membrane Metabolism
Organism: Pseudonocardia autotrophica DSM 535
10 reactions and 2 genes.
The model file names no subsystems; reactions are grouped by the subsystem or pathway that their identifiers have in BiGG, VMH, KEGG or MetaCyc, so a group may be only a fragment of its pathway.

- 3 H+ + (S)-Methylmalonyl-CoA + 2 NADPH + Arachidic acid → CO2 + CoA + H2O + 2 NADP+ + Methyl behenic acid in the cytosol. FASm220, encoded by WP_085913640.1.
- 3 H+ + (S)-Methylmalonyl-CoA + 2 NADPH + Methyl behenic acid → CO2 + CoA + H2O + 2 NADP+ + Dimethyl lignoceric acid in the cytosol. FASm240, encoded by WP_085913640.1.
- 3 H+ + (S)-Methylmalonyl-CoA + 2 NADPH + Dimethyl lignoceric acid → CO2 + CoA + H2O + 2 NADP+ + Tri-methyl hexacosanoate in the cytosol. FASm260, encoded by WP_085913640.1.
- 3 H+ + (S)-Methylmalonyl-CoA + 2 NADPH + Tri-methyl hexacosanoate → CO2 + CoA + H2O + 2 NADP+ + Tetra-methyl octacosanoate in the cytosol. FASm280, encoded by WP_085913640.1.
- 2 H+ + 2 Tetra-methyl octacosanoate + Phthiocerol A → 2 H2O + Phthiocerol dimycocerosate A (Mtb) in the cytosol. PDIMAS, encoded by WP_085911380.1.
- Acyl carrier protein + Arachidyl coenzyme A ⇌ CoA + Eicosanoyl-ACP (n-C20:0) in the cytosol. ARACHTA, no gene assigned.
- 14 H+ + 2 Malonyl-CoA + 2 (S)-Methylmalonyl-CoA + 10 NADPH + Eicosanoyl-ACP (n-C20:0) → 2 CO2 + 4 CoA + 5 H2O + 10 NADP+ + Phthiocerol precursor bound ACP in the cytosol. PREPTHS, no gene assigned.
- H2O + Phthiocerol precursor bound ACP → Acyl carrier protein + H+ + Phthiocerol precursor in the cytosol. PREPHACPH, no gene assigned.
- H+ + Phthiocerol precursor → CO2 + Phthiodolone in the cytosol. PHTHDLS, no gene assigned.
- S-Adenosyl-L-methionine + NADPH + Phthiodolone → S-Adenosyl-L-homocysteine + NADP+ + Phthiocerol A in the cytosol. PHTHS, no gene assigned.